Pathway: Cholinergic synapse - Microtus oregoni (creeping vole)
KEGG pathway morg04725
Organism: Microtus oregoni (creeping vole) (Eukaryotes > Animals > Mammals > Rodents)
Genes are placed on KEGG's reference pathway by orthology. The organism may not use every step.
Class: Organismal Systems > Nervous system

Interactions and regulation (reference wiring, genes placed by orthology):
Calcium cation activates Prkca/Prkcb/Prkcg.
Acetylcholine activates Chrm2, Chrm4, Chrna7, Chrm1/Chrm3/Chrm5, Chrm5, Chrm3, Chrm1 and Chrna7 group (Chrna7, Chrna4, Chrnb2, Chrna3, Chrnb4, Chrna6).
Chrm2 activates Gnai3 group (Gnai3, Gnai2, Gnao1, Gnb2, Gnb3, Gnb4, Gnb5, Gng2, Gng3, Gng4, Gng5, Gng7, Gng8, Gng10, Gng11, Gng12, Gng14, Gng13, Gngt1, Gngt2, 121434752 [GNAI], 121437910 [GNAI], 121458947 [GNAI], 121441334 [GNB1], 121443529 [GNB1], 121448045 [GNB1], 121432656 [GNG4], 121452966 [GNG5], 121447476 [GNG11], 121462469 [GNG13]).
Gnai3 group inhibits Cacna1a/Cacna1b.
Chrm4 activates Gnai3 group.
Chrm1 activates Gnaq/Gna11.
Gnaq/Gna11 activates Plcb3 group (Plcb3, Plcb1, Plcb4, Plcb2).
Plcb3 group activates D-myo-Inositol 1,4,5-trisphosphate and Diacylglycerol.
Diacylglycerol activates Prkca/Prkcb/Prkcg.
D-myo-Inositol 1,4,5-trisphosphate activates Itpr1/Itpr2/Itpr3.
Chrm3 activates Gnaq/Gna11.
Chrm5 activates Gnaq/Gna11.
Gnai3 group activates Kcnj3/Kcnj6 and Pik3cg/Pik3r5/Pik3r6.
Gnai3 group inhibits Adcy1 group (Adcy1, Adcy2, Adcy4, Adcy5, Adcy6, Adcy7, Adcy8, Adcy9, 121439713 [ADCY3], 121439725 [ADCY3]).
Pik3cg/Pik3r5/Pik3r6 indirectly activates Hras/Kras/Nras.
Hras/Kras/Nras indirectly activates Map2k1.
Map2k1 activates Mapk3/Mapk1 by phosphorylation.
Mapk3/Mapk1 activates Fos.
Adcy1 group activates 3',5'-Cyclic AMP.
3',5'-Cyclic AMP activates Prkacb/Prkaca.
Prkacb/Prkaca activates Sodium cation/Calcium cation.
Prkacb/Prkaca activates Adcy1 group.
Prkacb/Prkaca indirectly activates Mapk3/Mapk1.
Sodium cation/Calcium cation activates Camk2g group (Camk2g, Camk2a, Camk2d, Camk2b, Camk4, 121445229 [CAMK2], 121453240 [CAMK4]) and Fyn.
Fyn activates Pik3ca group (Pik3ca, Pik3cb, Pik3r1, Pik3r2, 121441780 [PIK3CA_B_D], 121448116 [PIK3CA_B_D], 121448002 [PIK3R1_2_3]).
Pik3ca group activates Akt1/Akt3/Akt2 by phosphorylation.
Akt1/Akt3/Akt2 activates Bcl2.
Camk2g group indirectly activates Mapk3/Mapk1.
Mapk3/Mapk1 indirectly activates Creb1 group (Creb1, Atf4, Creb3l1, Creb3l4, Creb3, Creb3l3, Creb3l2, Creb5).
Chrna7 group activates Jak2.
Jak2 activates Pik3ca group.

Genes:
Chat (121455245): choline O-acetyltransferase [K00623; EC 2.3.1.6]
121441780: phosphatidylinositol 4,5-bisphosphate 3-kinase catalytic subunit delta isoform-like [K00922; EC 2.7.1.153]
121448116: phosphatidylinositol 4,5-bisphosphate 3-kinase catalytic subunit delta isoform isoform X1 [K00922; EC 2.7.1.153]
Pik3ca (121453059): phosphatidylinositol 4,5-bisphosphate 3-kinase catalytic subunit alpha isoform [K00922; EC 2.7.1.153]
Pik3cb (121464321): phosphatidylinositol 4,5-bisphosphate 3-kinase catalytic subunit beta isoform isoform X1 [K00922; EC 2.7.1.153]
Ache (121446338): acetylcholinesterase [K01049; EC 3.1.1.7]
Bcl2 (121445969): apoptosis regulator Bcl-2 [K02161]
121448002: phosphatidylinositol 3-kinase regulatory subunit gamma isoform X1 [K02649]
Pik3r1 (121455952): phosphatidylinositol 3-kinase regulatory subunit alpha isoform X1 [K02649]
Pik3r2 (121462841): phosphatidylinositol 3-kinase regulatory subunit beta [K02649]
Prkca (121436286): protein kinase C alpha type [K02677; EC 2.7.11.13]
Hras (121458090): GTPase HRas [K02833]
Chrm1 (121454270): muscarinic acetylcholine receptor M1 [K04129]
Chrm2 (121463333): muscarinic acetylcholine receptor M2 [K04130]
Chrm3 (121432688): muscarinic acetylcholine receptor M3 [K04131]
Chrm4 (121437584): muscarinic acetylcholine receptor M4 [K04132]
Chrm5 (121465668): muscarinic acetylcholine receptor M5 [K04133]
Cacna1a (121455716): voltage-dependent P/Q-type calcium channel subunit alpha-1A [K04344]
Prkacb (121451033): cAMP-dependent protein kinase catalytic subunit beta isoform X1 [K04345; EC 2.7.11.11]
Prkaca (121455756): cAMP-dependent protein kinase catalytic subunit alpha [K04345; EC 2.7.11.11]
Gng12 (121434081): guanine nucleotide-binding protein G(I)/G(S)/G(O) subunit gamma-12 [K04347]
Gng14 (121447130): putative guanine nucleotide-binding protein G(I)/G(S)/G(O) subunit gamma-14 [K04347]
Map2k1 (121466018): dual specificity mitogen-activated protein kinase kinase 1 [K04368; EC 2.7.12.2]
Mapk3 (121458143): mitogen-activated protein kinase 3 [K04371; EC 2.7.11.24]
Mapk1 (121464725): mitogen-activated protein kinase 1 [K04371; EC 2.7.11.24]
Atf4 (121461039): cyclic AMP-dependent transcription factor ATF-4 [K04374]
Fos (121452580): proto-oncogene c-Fos [K04379]
Jak2 (121454099): tyrosine-protein kinase JAK2 [K04447; EC 2.7.10.2]
Akt1 (121434429): RAC-alpha serine/threonine-protein kinase [K04456; EC 2.7.11.1]
Akt3 (121435875): RAC-gamma serine/threonine-protein kinase isoform X1 [K04456; EC 2.7.11.1]
Akt2 (121449224): RAC-beta serine/threonine-protein kinase isoform X1 [K04456; EC 2.7.11.1]
Camk2g (121438612): calcium/calmodulin-dependent protein kinase type II subunit gamma isoform X1 [K04515; EC 2.7.11.17]
Camk2a (121440610): calcium/calmodulin-dependent protein kinase type II subunit alpha isoform X1 [K04515; EC 2.7.11.17]
121445229: calcium/calmodulin-dependent protein kinase (CaM kinase) II [K04515; EC 2.7.11.17]
Camk2d (121449426): calcium/calmodulin-dependent protein kinase type II subunit delta isoform X1 [K04515; EC 2.7.11.17]
Camk2b (121459565): calcium/calmodulin-dependent protein kinase type II subunit beta isoform X1 [K04515; EC 2.7.11.17]
Gnao1 (121446774): guanine nucleotide-binding protein G(o) subunit alpha isoform X1 [K04534]
121441334: guanine nucleotide-binding protein G(I)/G(S)/G(T) subunit beta-1-like [K04536]
121443529: guanine nucleotide-binding protein G(I)/G(S)/G(T) subunit beta-1 [K04536]
121448045: guanine nucleotide-binding protein G(I)/G(S)/G(T) subunit beta-1 [K04536]
Gnb2 (121445292): guanine nucleotide-binding protein G(I)/G(S)/G(T) subunit beta-2 [K04537]
Gnb4 (121452935): guanine nucleotide-binding protein subunit beta-4 isoform X1 [K04538]
Gnb5 (121466217): guanine nucleotide-binding protein subunit beta-5 [K04539]
Gng3 (121454312): guanine nucleotide-binding protein G(I)/G(S)/G(O) subunit gamma-3 [K04540]
121432656: guanine nucleotide-binding protein G(I)/G(S)/G(O) subunit gamma-4 [K04541]
Gng4 (121432753): guanine nucleotide-binding protein G(I)/G(S)/G(O) subunit gamma-4 [K04541]
Gng5 (121447724): guanine nucleotide-binding protein G(I)/G(S)/G(O) subunit gamma-5 [K04542]
121452966: guanine nucleotide-binding protein G(I)/G(S)/G(O) subunit gamma-5 [K04542]
Gng7 (121459792): guanine nucleotide-binding protein G(I)/G(S)/G(O) subunit gamma-7 [K04543]
Gng8 (121450195): guanine nucleotide-binding protein G(I)/G(S)/G(O) subunit gamma-8 [K04544]
Gng10 (121451544): guanine nucleotide-binding protein G(I)/G(S)/G(O) subunit gamma-10 [K04545]
121447476: guanine nucleotide-binding protein G(I)/G(S)/G(O) subunit gamma-11 [K04546]
Gng11 (121463435): guanine nucleotide-binding protein G(I)/G(S)/G(O) subunit gamma-11 [K04546]
121462469: guanine nucleotide-binding protein G(I)/G(S)/G(O) subunit gamma-13 [K04547]
Gng13 (121463952): guanine nucleotide-binding protein G(I)/G(S)/G(O) subunit gamma-13 [K04547]
Gngt1 (121463507): guanine nucleotide-binding protein G(T) subunit gamma-T1 [K04548]
Gngt2 (121456481): guanine nucleotide-binding protein G(I)/G(S)/G(O) subunit gamma-T2 [K04549]
121434752: guanine nucleotide-binding protein G(i) subunit alpha-1 [K04630]
121437910: guanine nucleotide-binding protein G(i) subunit alpha-3 [K04630]
Gnai3 (121446778): guanine nucleotide-binding protein G(i) subunit alpha-3 [K04630]
121458947: guanine nucleotide-binding protein G(i) subunit alpha-1 [K04630]
Gnai2 (121464390): guanine nucleotide-binding protein G(i) subunit alpha-2 [K04630]
Gnaq (121454687): guanine nucleotide-binding protein G(q) subunit alpha [K04634]
Gna11 (121459559): guanine nucleotide-binding protein subunit alpha-11 [K04635]
Chrna3 (121438311): nicotinic acetylcholine receptor alpha-3 [K04805]
Chrna4 (121440824): nicotinic acetylcholine receptor alpha-4 [K04806]
Chrna6 (121462309): nicotinic acetylcholine receptor alpha-6 [K04808]
Chrna7 (121452420): nicotinic acetylcholine receptor alpha-7 [K04809]
Chrnb2 (121451113): nicotinic acetylcholine receptor beta-2 [K04813]
Chrnb4 (121438285): nicotinic acetylcholine receptor beta-4 [K04815]
Cacna1b (121462813): voltage-dependent N-type calcium channel subunit alpha-1B isoform X1 [K04849]
Cacna1c (121441414): voltage-dependent L-type calcium channel subunit alpha-1C isoform X1 [K04850]
Cacna1d (121454953): voltage-dependent L-type calcium channel subunit alpha-1D isoform X1 [K04851]
121442677: voltage-dependent calcium channel L type alpha-1F [K04853]
121444334: voltage-dependent calcium channel L type alpha-1F [K04853]
Cacna1s (121444275): LOW QUALITY PROTEIN: voltage-dependent L-type calcium channel subunit alpha-1S [K04857]
Kcnq1 (121457524): potassium voltage-gated channel KQT-like subfamily member 1 [K04926]
Kcnq2 (121440857): potassium voltage-gated channel KQT-like subfamily member 2 [K04927]
Kcnq3 (121461056): potassium voltage-gated channel KQT-like subfamily member 3 [K04928]
Kcnq4 (121448153): potassium voltage-gated channel KQT-like subfamily member 4 [K04929]
Kcnq5 (121450543): potassium voltage-gated channel KQT-like subfamily member 5 [K04930]
Itpr1 (121440758): inositol 1,4,5-trisphosphate receptor type 1 isoform X1 [K04958]
Itpr2 (121433763): inositol 1,4,5-trisphosphate receptor type 2 [K04959]
Itpr3 (121435401): inositol 1,4,5-trisphosphate receptor type 3 isoform X1 [K04960]
Kcnj2 (121436285): inward rectifier potassium channel 2 [K04996]
Kcnj3 (121433213): G protein-activated inward rectifier potassium channel 1 [K04997]
Kcnj4 (121461274): inward rectifier potassium channel 4 [K04998]
Kcnj6 (121461817): G protein-activated inward rectifier potassium channel 2 isoform X1 [K05000]
Kcnj12 (121456875): ATP-sensitive inward rectifier potassium channel 12 [K05005]
Kcnj14 (121452111): ATP-sensitive inward rectifier potassium channel 14 [K05007]
Fyn (121449300): tyrosine-protein kinase Fyn isoform X1 [K05703; EC 2.7.10.2]
Plcb3 (121454560): 1-phosphatidylinositol 4,5-bisphosphate phosphodiesterase beta-3 [K05858; EC 3.1.4.11]
Plcb1 (121460033): 1-phosphatidylinositol 4,5-bisphosphate phosphodiesterase beta-1 isoform X1 [K05858; EC 3.1.4.11]
Plcb4 (121460541): 1-phosphatidylinositol 4,5-bisphosphate phosphodiesterase beta-4 isoform X1 [K05858; EC 3.1.4.11]
Plcb2 (121465646): 1-phosphatidylinositol 4,5-bisphosphate phosphodiesterase beta-2 isoform X1 [K05858; EC 3.1.4.11]
Camk4 (121445161): calcium/calmodulin-dependent protein kinase type IV [K05869; EC 2.7.11.17]
121453240: calcium/calmodulin-dependent protein kinase IV [K05869; EC 2.7.11.17]
Creb1 (121433487): cyclic AMP-responsive element-binding protein 1 isoform X1 [K05870]
Gnb3 (121437224): guanine nucleotide-binding protein G(I)/G(S)/G(T) subunit beta-3 [K07825]
Gng2 (121438645): guanine nucleotide-binding protein G(I)/G(S)/G(O) subunit gamma-2 [K07826]
Kras (121466497): GTPase KRas isoform X1 [K07827]
Nras (121437938): GTPase NRas [K07828]
Adcy1 (121459308): adenylate cyclase type 1 [K08041; EC 4.6.1.1]
Adcy2 (121433645): adenylate cyclase type 2 [K08042; EC 4.6.1.1]
121439713: adenylate cyclase 3 [K08043; EC 4.6.1.1]
121439725: adenylate cyclase 3 [K08043; EC 4.6.1.1]
Adcy4 (121434995): adenylate cyclase type 4 [K08044; EC 4.6.1.1]
Adcy5 (121461694): adenylate cyclase type 5 [K08045; EC 4.6.1.1]
Adcy6 (121441427): adenylate cyclase type 6 isoform X1 [K08046; EC 4.6.1.1]
Adcy7 (121446853): adenylate cyclase type 7 [K08047; EC 4.6.1.1]
Adcy8 (121461516): adenylate cyclase type 8 isoform X1 [K08048; EC 4.6.1.1]
Adcy9 (121463621): adenylate cyclase type 9 isoform X1 [K08049; EC 4.6.1.1]
Creb5 (121439698): cyclic AMP-responsive element-binding protein 5 isoform X1 [K09047]
Creb3l1 (121437635): cyclic AMP-responsive element-binding protein 3-like protein 1 [K09048]
Creb3l4 (121450873): cyclic AMP-responsive element-binding protein 3-like protein 4 [K09048]
Creb3 (121458259): cyclic AMP-responsive element-binding protein 3 [K09048]
Creb3l3 (121459918): cyclic AMP-responsive element-binding protein 3-like protein 3 isoform X1 [K09048]
Creb3l2 (121463404): cyclic AMP-responsive element-binding protein 3-like protein 2 [K09048]
Slc5a7 (121450989): solute carrier family 5 (high affinity choline transporter), member 7 [K14387]
Slc18a3 (121455230): MFS transporter, DHA1 family, solute carrier family 18 (vesicular acetylcholine transporter), member A3 [K14636]
Prkcb (121458065): protein kinase C beta type [K19662; EC 2.7.11.13]
Prkcg (121449728): protein kinase C gamma type [K19663; EC 2.7.11.13]
Pik3cg (121452362): phosphatidylinositol 4,5-bisphosphate 3-kinase catalytic subunit gamma isoform [K21289; EC 2.7.1.153]
Pik3r5 (121456538): phosphoinositide 3-kinase regulatory subunit 5 isoform X1 [K21290]
Pik3r6 (121456743): phosphoinositide 3-kinase regulatory subunit 6 isoform X1 [K21290]
